Arginine and proline metabolism in Nocardia crassostreae NBRC 100342
Subsystem of EMBL GEMs Nocardia crassostreae NBRC 100342, a genome-scale metabolic model of Nocardia crassostreae NBRC 100342. It holds 35 reactions and 38 genes.
The model file names no subsystems; reactions are grouped by the subsystem or pathway that their identifiers have in BiGG, VMH, KEGG or MetaCyc, so a group may be only a fragment of its pathway.

1. Acetylornithine deacetylase (ACODA), EC 3.5.1.16
   N2-Acetyl-L-ornithine + H2O → Acetate + Ornithine  (cytosol)
   Genes: WP_067531217.1

2. Ornithine carbamoyltransferase (OCBT), EC 2.1.3.3
   Carbamoyl phosphate + Ornithine ⇌ L-Citrulline + H+ + Phosphate  (cytosol)
   Genes: WP_067548394.1

3. Argininosuccinate synthase (ARGSS), EC 6.3.4.5
   L-Aspartate + ATP + L-Citrulline → AMP + N(omega)-(L-Arginino)succinate + H+ + Diphosphate  (cytosol)
   Genes: WP_067548418.1

4. Argininosuccinate lyase (ARGSL), EC 4.3.2.1
   N(omega)-(L-Arginino)succinate ⇌ L-Arginine + Fumarate  (cytosol)
   Genes: WP_067548421.1

5. Ornithine cyclodeaminase (ORNCD), EC 4.3.1.12
   Ornithine → Ammonium + L-Proline  (cytosol)
   Genes: WP_067548081.1

6. Proline dehydrogenase (PROD2), EC 1.5.99.8
   FAD + L-Proline → 1-Pyrroline-5-carboxylate + FADH2 + H+  (cytosol)
   Genes: WP_067540164.1 or WP_084528631.1

7. 1-pyrroline-5-carboxylate dehydrogenase (P5CD), EC 1.5.1.12
   1-Pyrroline-5-carboxylate + 2 H2O + NAD+ → L-Glutamate + H+ + NADH  (cytosol)
   Genes: WP_067534513.1 or WP_084528631.1

8. N-acetylglutamate synthase (ACGS), EC 2.3.1.1
   Acetyl-CoA + L-Glutamate → N-Acetyl-L-glutamate + CoA + H+  (cytosol)
   Genes: WP_067546449.1 or WP_084530125.1

9. Acetylglutamate kinase (ACGK), EC 2.7.2.8
   N-Acetyl-L-glutamate + ATP → N-Acetyl-L-glutamyl 5-phosphate + ADP  (cytosol)
   Genes: WP_067548388.1

10. N-acetyl-g-glutamyl-phosphate reductase (AGPR), EC 1.2.1.38
   N-Acetyl-L-glutamate 5-semialdehyde + NADP+ + Phosphate ⇌ N-Acetyl-L-glutamyl 5-phosphate + H+ + NADPH  (cytosol)
   Genes: WP_067548533.1

11. Acetylornithine transaminase (ACOTA), EC 2.6.1.11
   N2-Acetyl-L-ornithine + 2-Oxoglutarate ⇌ N-Acetyl-L-glutamate 5-semialdehyde + L-Glutamate  (cytosol)
   Genes: WP_067548391.1 or WP_067548645.1

12. N-acetylornithine deacetylase (NACODA)
   N-Acetyl-L-glutamate 5-semialdehyde + H2O → Acetate + L-Glutamate 5-semialdehyde  (cytosol)
   Genes: WP_067531217.1

13. L-glutamate 5-semialdehyde dehydratase (spontaneous) (G5SADs)
   L-Glutamate 5-semialdehyde → 1-Pyrroline-5-carboxylate + H+ + H2O  (cytosol)
   Genes: none (spontaneous)

14. Pyrroline-5-carboxylate reductase (P5CR), EC 1.5.1.2
   1-Pyrroline-5-carboxylate + 2 H+ + NADPH → NADP+ + L-Proline  (cytosol)
   Genes: WP_067538605.1 or WP_067543204.1

15. Pyrroline-5-carboxylate reductase(nadh) (P5CRx), EC 1.5.99.8
   1-Pyrroline-5-carboxylate + 2 H+ + NADH → NAD+ + L-Proline  (cytosol)
   Genes: WP_067538605.1 or WP_067543204.1

16. Glutamate 5-kinase (GLU5K), EC 2.7.2.11
   ATP + L-Glutamate → ADP + L-Glutamate 5-phosphate  (cytosol)
   Genes: WP_067544761.1

17. Glutamate-5-semialdehyde dehydrogenase (G5SD), EC 1.2.1.41
   L-Glutamate 5-phosphate + H+ + NADPH → L-Glutamate 5-semialdehyde + NADP+ + Phosphate  (cytosol)
   Genes: WP_067544367.1

18. Glutamate 5 semialdehyde dehydrogenase (G5SD2), EC 1.2.1.41
   L-Glutamate 5-phosphate + H+ + NADH → L-Glutamate 5-semialdehyde + NAD+ + Phosphate  (cytosol)
   Genes: WP_067544367.1

19. 2-keto-4-methylthiobutyrate transamination (UNK3), EC 2.6.1.5, 2.6.1.57
   L-Glutamate + 2-keto-4-methylthiobutyrate → 2-Oxoglutarate + L-Methionine  (cytosol)
   Genes: WP_067546047.1

20. 4-aminobutyrate transaminase (ABTA), EC 2.6.1.19
   4-Aminobutanoate + 2-Oxoglutarate → L-Glutamate + Succinic semialdehyde  (cytosol)
   Genes: WP_067543854.1 or WP_067548645.1 or WP_084529846.1

21. Gamma-hydroxybutyrate dehydrogenase (NADH) (GHBDHx), EC 1.1.1.61
   H+ + NADH + Succinic semialdehyde ⇌ Gamma-hydroxybutyrate + NAD+  (cytosol)
   Genes: WP_067539287.1

22. Succinate-semialdehyde dehydrogenase (NAD) (SSALx), EC 1.2.1.24
   H2O + NAD+ + Succinic semialdehyde → 2 H+ + NADH + Succinate  (cytosol)
   Genes: WP_067533405.1 or WP_067537511.1

23. Succinate-semialdehyde dehydrogenase (NADP) (SSALy), EC 1.2.1.79
   H2O + NADP+ + Succinic semialdehyde → 2 H+ + NADPH + Succinate  (cytosol)
   Genes: WP_067533405.1 or WP_067534903.1 or WP_067538408.1 or WP_067543852.1

24. Ornithine transaminase (ORNTA), EC 2.6.1.13
   2-Oxoglutarate + Ornithine → L-Glutamate + L-Glutamate 5-semialdehyde  (cytosol)
   Genes: WP_067542471.1

25. Putrescine Transaminase (PTRCTA), EC 2.6.1.82
   2-Oxoglutarate + Putrescine → 4-Aminobutanal + L-Glutamate  (cytosol)
   Genes: WP_067542471.1

26. Aminobutyraldehyde dehydrogenase (ABUTD), EC 1.2.1.3
   4-Aminobutanal + H2O + NAD+ → 4-Aminobutanoate + 2 H+ + NADH  (cytosol)
   Genes: WP_067540473.1 or WP_067543856.1 or WP_067548648.1

27. Ornithine Decarboxylase (ORNDC), EC 4.1.1.17
   H+ + Ornithine → CO2 + Putrescine  (cytosol)
   Genes: WP_067547862.1

28. Spermidine synthase (SPMS), EC 2.5.1.16
   S-Adenosylmethioninamine + Putrescine → 5-Methylthioadenosine + H+ + Spermidine  (cytosol)
   Genes: WP_084529929.1

29. 5  methylthioadenosine phosphorylase (MTAP), EC 2.4.2.28
   5-Methylthioadenosine + Phosphate → Adenine + 5-Methylthio-5-deoxy-D-ribose 1-phosphate  (cytosol)
   Genes: WP_067543883.1

30. 5-methylthioribose-1-phosphate isomerase (MTRI), EC 5.3.1.23
   5-Methylthio-5-deoxy-D-ribose 1-phosphate ⇌ 5-Methylthio-5-deoxy-D-ribulose 1-phosphate  (cytosol)
   Genes: WP_067538462.1

31. 5-Methylthio-5-deoxy-D-ribulose 1-phosphate dehydratase (MDRPD), EC 4.2.1.109
   5-Methylthio-5-deoxy-D-ribulose 1-phosphate → H2O + 2,3-diketo-5-methylthio-1-phosphopentane  (cytosol)

32. 2,3-diketo-5-methylthio-1-phosphopentane degradation reaction (DKMPPD3)
   3 H2O + 2 NAD+ + 2,3-diketo-5-methylthio-1-phosphopentane → Formate + 4 H+ + 2 NADH + Phosphate + 2-keto-4-methylthiobutyrate  (cytosol)

33. Adenosylmethionine decarboxylase (ADMDC), EC 4.1.1.50
   S-Adenosyl-L-methionine + H+ → S-Adenosylmethioninamine + CO2  (cytosol)
   Genes: WP_067547644.1

34. Agmatinase (AGMT), EC 3.5.3.11
   Agmatine + H2O → Putrescine + Urea  (cytosol)
   Genes: WP_084529041.1

35. Carbamoyl-phosphate synthase (glutamine-hydrolysing) (CBPS), EC 6.3.5.5
   2 ATP + L-Glutamine + H2O + Bicarbonate → 2 ADP + Carbamoyl phosphate + L-Glutamate + 2 H+ + Phosphate  (cytosol)
   Genes: WP_067545331.1

Genes: WP_067543854.1, WP_067548645.1, WP_084529846.1, WP_067540473.1, WP_067543856.1, WP_067548648.1, WP_067548388.1, WP_067546449.1, WP_084530125.1, WP_067531217.1, WP_067548391.1, WP_067547644.1, WP_084529041.1, WP_067548533.1, WP_067548421.1, WP_067548418.1, WP_067545331.1, WP_067544367.1, WP_067539287.1, WP_067544761.1, WP_067543883.1, WP_067538462.1, WP_067548394.1, WP_067548081.1, WP_067547862.1, WP_067542471.1, WP_067534513.1, WP_084528631.1, WP_067538605.1, WP_067543204.1, WP_067540164.1, WP_084529929.1, WP_067533405.1, WP_067537511.1, WP_067534903.1, WP_067538408.1, WP_067543852.1, WP_067546047.1